Organism: Vaccinium macrocarpon
Source: MapMan bin assignment (PLAZA 5.0)

Methylcytosine-specific glycosylase (4):
vmacro07365, vmacro08815, vmacro07222, vmacro09352

Complex (2):
vmacro03111, vmacro22462

Regulatory factor (1):
vmacro17687

MapMan bin: Chromatin organisation > DNA methylation > ROS1-mediated DNA demethylation
Identifier: 12.5.3
Parent bin: Chromatin organisation > DNA methylation
Child terms with annotated genes: Chromatin organisation > DNA methylation > ROS1-mediated DNA demethylation > methylcytosine-specific DNA glycosylase (ROS1) (4); Chromatin organisation > DNA methylation > ROS1-mediated DNA demethylation > ROS1-recruitment complex (2); Chromatin organisation > DNA methylation > ROS1-mediated DNA demethylation > regulatory factor (MEM1) (1)
